Organism: Coffea canephora
Source: MapMan bin assignment (PLAZA 5.0)

Genes assigned to this bin (1):
- Cc00_g14860

MapMan bin: RNA biosynthesis > DNA-dependent RNA polymerase (Pol) complexes > Pol III catalytic components > subunit 1
Identifier: 15.1.3.1
Parent bin: RNA biosynthesis > DNA-dependent RNA polymerase (Pol) complexes > Pol III catalytic components
